Sulfur metabolism - Nitrosospira lacus
KEGG pathway nlc00920
Organism: Nitrosospira lacus (Prokaryotes > Bacteria > Betaproteobacteria > Nitrosospira)
The steps and any description are KEGG's general ones. This genome's genes are matched to them by orthology.
Class: Metabolism > Energy metabolism

## Cysteine biosynthesis, serine => cysteine (module M00021, complete in this genome)
1) L-Serine => O-Acetyl-L-serine. L-Serine + Acetyl-CoA <=> O-Acetyl-L-serine + CoA (R00586, EC 2.3.1.30). Catalysed by serine O-acetyltransferase: EBAPG3_013370.
2) O-Acetyl-L-serine + Hydrogen sulfide => L-Cysteine. O-Acetyl-L-serine + Hydrogen sulfide <=> L-Cysteine + Acetate (R00897, EC 2.5.1.47). Catalysed by cysteine synthase: cysK (EBAPG3_013365).

## Assimilatory sulfate reduction, sulfate => H2S (module M00176, partly present)
1) Sulfate <=> Adenylyl sulfate. ATP + Sulfate <=> Diphosphate + Adenylyl sulfate (R00529, EC 2.7.7.4). Catalysed by sulfate adenylyltransferase subunit 1: EBAPG3_012235; sulfate adenylyltransferase subunit 2: EBAPG3_012240.
2) Adenylyl sulfate => 3'-Phosphoadenylyl sulfate. Reaction R00509. No gene is listed for this step.
3) 3'-Phosphoadenylyl sulfate => Sulfite. Thioredoxin + 3'-Phosphoadenylyl sulfate <=> Thioredoxin disulfide + Sulfite + Adenosine 3',5'-bisphosphate (R02021, EC 1.8.4.8). Catalysed by phosphoadenosine phosphosulfate reductase: EBAPG3_012245.
4) Sulfite <=> Hydrogen sulfide. Hydrogen sulfide + 6 Oxidized ferredoxin + 3 H2O <=> Sulfite + 6 Reduced ferredoxin + 6 H+ (R00859, EC 1.8.7.1). Catalysed by sulfite reductase (ferredoxin): EBAPG3_012250.

## Further reactions
- O-Succinyl-L-homoserine + Hydrogen sulfide => Succinate + L-Homocysteine. O-Succinyl-L-homoserine + Hydrogen sulfide <=> L-Homocysteine + Succinate (R01288, EC 2.5.1.-). Catalysed by O-succinylhomoserine sulfhydrylase: EBAPG3_007205.
- S-Sulfanylglutathione => Sulfite. S-Sulfanylglutathione + Oxygen + H2O <=> Glutathione + Sulfite (R08678, EC 1.13.11.18). Catalysed by sulfur dioxygenase: EBAPG3_011910.
- L-Homoserine => O-Succinyl-L-homoserine. Succinyl-CoA + L-Homoserine <=> CoA + O-Succinyl-L-homoserine (R01777, EC 2.3.1.46). Catalysed by homoserine O-acetyltransferase/O-succinyltransferase: EBAPG3_001630.

## Other genes on the map
- EBAPG3_004600: sulfate ABC transporter substrate-binding protein [K23163]
- EBAPG3_007590: sulfate transporter subunit [K23163]
- EBAPG3_011460: sulfate transporter subunit [K23163]
- cysT (EBAPG3_004585): sulfate ABC transporter permease subunit CysT [K02046]
- cysW (EBAPG3_004580): sulfate ABC transporter permease subunit CysW [K02047]
- EBAPG3_004575: sulfate ABC transporter ATP-binding protein [K02045; EC 7.3.2.3]

## Modules complete in this genome
- Cysteine biosynthesis, serine => cysteine (M00021)
